# SUGCT
Organism: Homo sapiens
Evidence: text mining, prediction, high-throughput screens or automatic expansion of pathway diagrams; not curated as such by hand
Identifier: Q9HAC7
Protein name: Succinyl-CoA:glutarate CoA-transferase

Text-mined or predicted regulation:
Transcription factors without a cited paper, each regulates transcription of SUGCT: BMAL1, ERG, FOXO1, GABPA, HIF1A, PROX1, RUNX2, SOX10, TP73 [ReMap, DoRothEA confidence D]; CEBPA, E2F1, EGR1, EPAS1, ESR1, FOXA1, GATA2, GATA3, HNF4A, MITF, PRDM14, RUNX1, SOX2, STAT1, TAL1, TFAP2C [PAZAR, DoRothEA confidence D]; CTCF [ENCODE-proximal, HOCOMOCO, PAZAR, DoRothEA confidence C]; TP53 [PAZAR, ReMap, DoRothEA confidence B]